# Paramecium bursaria Chlorella virus NY2A

Carbohydrate-active enzymes of this genome, by CAZy family (locus or protein name [GenBank protein]).
Taxonomy ID: 46021
Lineage: Viruses; Varidnaviria; Bamfordvirae; Nucleocytoviricota; Megaviricetes; Algavirales; Phycodnaviridae; Chlorovirus; Alphachlorovirus; Chlorovirus americanus
Glycoside Hydrolases (GH) in 3 proteins; GlycosylTransferases (GT) in 7 proteins; Polysaccharide Lyases (PL) in 3 proteins; Auxiliary Activitys (AA) in 1 proteins; Carbohydrate-Binding Modules (CBM) in 2 proteins

GH16 (1): NY2A_B137L [ABT14536.1]
GH46 (1): NY2A_B393L [ABT14792.1]
GT2 (3): NY2A_B139R [ABT14538.1]; NY2A_B159R [ABT14558.1]; NY2A_B472R [ABT14871.1]
GT4 (1): NY2A_B736L [ABT15135.1]
GT17 (1): NY2A_B618R [ABT15017.1]
GT114 (1): NY2A_b107L [ABT14506.1]
GTnc (1): NY2A_B103R [ABT14502.1]
PL14 (3): NY2A_B288L [ABT14687.1]; NY2A_B468R (fragment) [ABT14867.1]; NY2A_B756L [ABT15155.1]
AA15+CBM14 (1): NY2A_B480L [ABT14879.1]
CBM2+GH18+GH18 (1): NY2A_B239R [ABT14638.1]